Thiamine diphosphate biosynthesis in Mesembrinibis cayennensis

Class: Cofactor biosynthesis. Proteins placed by automatic annotation (unreviewed entries).

Sub-pathway: thiamine diphosphate from thiamine
Step 1 of 1. Genes: Tpk1 (MESCAY_R00980, A0A7L0PPW8)
  thiamine + UTP = thiamine diphosphate + UMP + H(+) [RHEA:79423]
